# RNA processing > mRNA silencing > miRNA pathway > RNA-induced silencing complex (RISC) assembly and export > assembly factor (SAD2/EMA1)

Organism: Oryza sativa Japonica Group
Source: MapMan bin assignment (MapMan store resource 541)

Genes assigned to this bin (2):
- LOC4329353 (importin beta-like SAD2)
- LOC4335508 (importin beta-like SAD2)

Identifier: 16.5.2.2.4
Parent bin: RNA processing > mRNA silencing > miRNA pathway > RNA-induced silencing complex (RISC) assembly and export
